Glycine biosynthesis in Pseudoxanthomonas broegbernensis

Class: Amino-acid biosynthesis. Proteins placed by automatic annotation (unreviewed entries).

Sub-pathway: glycine from L-serine
Step 1 of 1: glycine hydroxymethyltransferase (EC 2.1.2.1). Genes: glyA (B1992_10150, A0A7V8GLY8)
  (6R)-5,10-methylene-5,6,7,8-tetrahydrofolate + glycine + H2O = (6S)-5,6,7,8-tetrahydrofolate + L-serine [RHEA:15481]
